# RIG-I-like receptor signaling pathway - Anas acuta (northern pintail)
KEGG pathway aacu04622
Organism: Anas acuta (northern pintail) (Eukaryotes > Animals > Birds > Anseriformes)
Genes are placed on KEGG's reference pathway by orthology. The organism may not use every step.
Only part of this genome's gene assignments is listed here.
Class: Organismal Systems > Immune system

Specific families of pattern recognition receptors are responsible for detecting viral pathogens and generating innate immune responses. Non-self RNA appearing in a cell as a result of intracellular viral replication is recognized by a family of cytosolic RNA helicases termed RIG-I-like receptors (RLRs). The RLR proteins include RIG-I, MDA5, and LGP2 and are expressed in both immune and nonimmune cells. Upon recognition of viral nucleic acids, RLRs recruit specific intracellular adaptor proteins to initiate signaling pathways that lead to the synthesis of type I interferon and other inflammatory cytokines, which are important for eliminating viruses.

[Interactions and regulation (reference wiring, genes placed by orthology)]
* TRIM25 activates RIGI by ubiquitination.
* RIGI activates MAVS.
* MAVS binds TRAF3, TRADD, TRAF2 and TRAF6.
* TRADD binds TRAF3, TANK and the complex of FADD + RIPK1.
* TRAF3 binds TANK.
* TRAF2 activates MAP3K7.
* MAP3K7 indirectly activates NFKB1/RELA and MAPK13 group (MAPK13, MAPK14, MAPK12, MAPK11).
* NFKB1/RELA induces expression of 137848183 [IFNA], 137847970 [IFNB] group (137847970 [IFNB], 137848156 [IFNB], 137848171 [IFNB], 137848337 [IFNB]) and IL12A/IL12B/137855197 [IL12B].
* CYLD/137851558 [CYLD] inhibits RIGI.
* The complex of ATG5 + ATG12 binds RIGI and MAVS.
* DDX3X binds TBK1.
* ADAR inhibits RNA.
* TKFC inhibits IFIH1.
* IFIH1 activates MAVS.
* ZNFX1 activates MAVS.
* NLRX1 inhibits MAVS.
* TBK1 activates IRF7 by phosphorylation.
* IRF7 induces expression of 137848183 [IFNA] and 137847970 [IFNB] group.
* FADD activates CASP10.
* CASP10 indirectly activates the complex of CHUK + IKBKB.
* IKBKB phosphorylates NFKBIA.
* NFKBIA dissociates from NFKB1/RELA.

[Genes]
* TKFC (137858075): triose/dihydroxyacetone kinase / FAD-AMP lyase (cyclizing) [K00863; EC 2.7.1.28, 2.7.1.29, 4.6.1.15]
* FADD (137857723): FAS-associated death domain protein [K02373]
* NFKB1 (137856445): nuclear factor NF-kappa-B p105 subunit [K02580]
* RIPK1 (137850677): receptor-interacting serine/threonine-protein kinase 1 [K02861; EC 2.7.11.1]
* TRADD (137861917): tumor necrosis factor receptor type 1-associated DEATH domain protein [K03171]
* TRAF2 (137842759): TNF receptor-associated factor 2 [K03173; EC 2.3.2.27]
* TRAF3 (137856865): TNF receptor-associated factor 3 [K03174]
* TRAF6 (137857755): TNF receptor-associated factor 6 [K03175; EC 2.3.2.27]
* CASP10 (137858639): caspase 10 [K04400; EC 3.4.22.63]
* MAP3K7 (137854480): mitogen-activated protein kinase kinase kinase 7 [K04427; EC 2.7.11.25]
* MAPK10 (137855884): mitogen-activated protein kinase 8/9/10 (c-Jun N-terminal kinase) [K04440; EC 2.7.11.24]
* MAPK8 (137859146): mitogen-activated protein kinase 8/9/10 (c-Jun N-terminal kinase) [K04440; EC 2.7.11.24]
* MAPK9 (137864023): mitogen-activated protein kinase 8/9/10 (c-Jun N-terminal kinase) [K04440; EC 2.7.11.24]
* MAPK13 (137844183): p38 MAP kinase [K04441; EC 2.7.11.24]
* MAPK14 (137844185): p38 MAP kinase [K04441; EC 2.7.11.24]
* MAPK12 (137849723): p38 MAP kinase [K04441; EC 2.7.11.24]
* MAPK11 (137849724): p38 MAP kinase [K04441; EC 2.7.11.24]
* CHUK (137859128): inhibitor of nuclear factor kappa-B kinase subunit alpha [K04467; EC 2.7.11.10]
* NFKBIA (137857160): NF-kappa-B inhibitor alpha [K04734]
* RELA (137846778): transcription factor p65 [K04735]
* IL12A (137861200): interleukin 12A [K05406]
* TBK1 (137849560): TANK-binding kinase 1 [K05410; EC 2.7.11.10]
* 137848183: interferon alpha [K05414]
* 137847970: interferon-like [K05415]
* 137848156: interferon [K05415]
* 137848171: interferon-like [K05415]
* 137848337: interferon-like [K05415]
* 137855197: interleukin 12B [K05425]
* IL12B (137864389): interleukin 12B [K05425]
* IKBKB (137845183): inhibitor of nuclear factor kappa-B kinase subunit beta [K07209; EC 2.7.11.10]
* ATG12 (137847627): ubiquitin-like protein ATG12 [K08336]
* ATG5 (137854430): autophagy-related protein 5 [K08339]
* 137851558: ubiquitin carboxyl-terminal hydrolase CYLD [K08601; EC 3.4.19.12]
* CYLD (137862170): ubiquitin carboxyl-terminal hydrolase CYLD [K08601; EC 3.4.19.12]
* IRF7 (137857680): interferon regulatory factor 7 [K09447]
* PIN1 (137846415): peptidyl-prolyl cis-trans isomerase NIMA-interacting 1 [K09578; EC 5.2.1.8]
* TRIM25 (137841907): tripartite motif-containing protein 25 [K10652; EC 2.3.2.27]
* DDX3X (137858439): ATP-dependent RNA helicase DDX3X [K11594; EC 5.6.2.7]
* RIGI (137847645): ATP-dependent RNA helicase DDX58 [K12646; EC 5.6.2.6]
* IFIH1 (137859048): interferon-induced helicase C domain-containing protein 1 [K12647; EC 5.6.2.6]
* MAVS (137855431): mitochondrial antiviral-signaling protein [K12648]
* TANK (137859039): TRAF family member-associated NF-kappa-B activator [K12650]
* AZI2 (137852570): 5-azacytidine-induced protein 2 [K12651]
* NLRX1 (137843817): NLR family member X1 [K12653]
* ADAR (137845406): double-stranded RNA-specific adenosine deaminase [K12968; EC 3.5.4.37]
* ZNFX1 (137865494): NFX1-type zinc finger-containing protein 1 [K27391]
